Organism: Mus musculus (translated from human by orthology)

Regulation collected from pathway and interaction resources:
1. Ar (Androgen receptor) regulates transcription of [this gene product] [HTRIdb; PMID 20610535]
2. Binding partners, no direction known: Spidr [HINT, IntAct; PMID 31665741, 33961781]; Zswim7 [BioGRID, HINT, HuRI, IntAct, Lit-BM-17; PMID 25659377, 21965664, 30836272, 31665741, 33961781, 32296183]

Target: Swsap1
Identifier: Q8VCI7
Protein name: ATPase SWSAP1